Carbohydrate-active enzymes of one genome, by CAZy family (locus or protein name [GenBank protein]).
Glycoside Hydrolases (GH) in 4 proteins; GlycosylTransferases (GT) in 12 proteins; Carbohydrate Esterases (CE) in 1 proteins; Carbohydrate-Binding Modules (CBM) in 1 proteins

GH3 (1): UQ52_05870 [AJQ52135.1]
GH23 (1): UQ52_02925 [AJQ51768.1]
GH24 (1): UQ52_06900 (fragment) [AJQ52437.1]
GHnc (1): UQ52_03225 [AJQ51802.1]
GT2 (2): UQ52_01585 [AJQ51586.1]; UQ52_04185 [AJQ51910.1]
GT2+GT2 (1): UQ52_02470 [AJQ51711.1]
GT4 (2): UQ52_02490 [AJQ51715.1]; UQ52_04425 [AJQ51947.1]
GT19 (1): UQ52_02350 [AJQ51695.1]
GT28 (1): UQ52_03000 [AJQ51780.1]
GT30 (1): UQ52_00675 [AJQ51451.1]
GT51 (2): UQ52_06600 [AJQ52238.1]; UQ52_01390 [AJQ51560.1]
GT119 (2): UQ52_02055 [AJQ51653.1]; UQ52_02995 [AJQ51779.1]
CE11 (1): UQ52_01835 [AJQ52354.1]
CBM50 (1): UQ52_03495 [AJQ52381.1]

This is Rickettsia conorii subsp. raoultii Khabarovsk.